XMP biosynthesis via de novo pathway in Nonlabens ponticola

Class: Purine metabolism. Proteins placed by automatic annotation (unreviewed entries).

Sub-pathway: XMP from IMP
Step 1 of 1: IMP dehydrogenase (EC 1.1.1.205). Genes: guaB (EJ995_06235, A0A3S9N1B9)
  IMP + NAD(+) + H2O = XMP + NADH + H(+) [RHEA:11708]
